Lipoate biosynthesis in Gimibacter soli 6D33

Genome GCF_028463845.1 (Alphaproteobacteria); 2 of 3 orthologous groups present.

- LipA, Lipoate synthase (COG0320; EC 2.8.1.8): PH603_RS10340 (WP_289502448.1, 304 aa)
- LipB, Lipoate-protein ligase B (COG0321; EC 2.3.1.181): PH603_RS07870 (WP_289505529.1, 253 aa)
Not found in this genome: LplA (COG0095)
